L-lysine biosynthesis via DAP pathway in Aquitalea aquatica

Class: Amino-acid biosynthesis. Proteins placed by automatic annotation (unreviewed entries).

Sub-pathway: (S)-tetrahydrodipicolinate from L-aspartate
Step 1 of 4: aspartate kinase (EC 2.7.2.4). Genes: H2Z84_11355 (A0A838Y6H0)
  L-aspartate + ATP = 4-phospho-L-aspartate + ADP [RHEA:23776]
Step 2 of 4: aspartate-semialdehyde dehydrogenase (EC 1.2.1.11). Genes: asd (H2Z84_09880, A0A838Y7Y4)
  L-aspartate 4-semialdehyde + phosphate + NADP(+) = 4-phospho-L-aspartate + NADPH + H(+) [RHEA:24284]
Step 3 of 4: 4-hydroxy-tetrahydrodipicolinate synthase (EC 4.3.3.7). Genes: dapA (H2Z84_01900, A0A838Y8X3)
  L-aspartate 4-semialdehyde + pyruvate = (2S,4S)-4-hydroxy-2,3,4,5-tetrahydrodipicolinate + H2O + H(+) [RHEA:34171]
Step 4 of 4: 4-hydroxy-tetrahydrodipicolinate reductase (EC 1.17.1.8). Genes: dapB (H2Z84_20180, A0A838YJF3)
  (S)-2,3,4,5-tetrahydrodipicolinate + NADP(+) + H2O = (2S,4S)-4-hydroxy-2,3,4,5-tetrahydrodipicolinate + NADPH + H(+) [RHEA:35331]
  (S)-2,3,4,5-tetrahydrodipicolinate + NAD(+) + H2O = (2S,4S)-4-hydroxy-2,3,4,5-tetrahydrodipicolinate + NADH + H(+) [RHEA:35323]

Sub-pathway: LL-2,6-diaminopimelate from (S)-tetrahydrodipicolinate (succinylase route)
Step 1 of 3: 2,3,4,5-tetrahydropyridine-2,6-dicarboxylate N-succinyltransferase (EC 2.3.1.117). Genes: dapD (H2Z84_04335, A0A838Y4T7)
  (S)-2,3,4,5-tetrahydrodipicolinate + succinyl-CoA + H2O = (S)-2-succinylamino-6-oxoheptanedioate + CoA [RHEA:17325]
Step 3 of 3: succinyl-diaminopimelate desuccinylase (EC 3.5.1.18). Genes: dapE (H2Z84_17085, A0A838Y3S8)
  N-succinyl-(2S,6S)-2,6-diaminopimelate + H2O = (2S,6S)-2,6-diaminopimelate + succinate [RHEA:22608]

Sub-pathway: DL-2,6-diaminopimelate from LL-2,6-diaminopimelate
Step 1 of 1: diaminopimelate epimerase (EC 5.1.1.7). Genes: dapF (H2Z84_19140, A0A838YID8)
  (2S,6S)-2,6-diaminopimelate = meso-2,6-diaminopimelate [RHEA:15393]

Sub-pathway: L-lysine from DL-2,6-diaminopimelate
Step 1 of 1: diaminopimelate decarboxylase (EC 4.1.1.20). Genes: lysA (H2Z84_11735, A0A838Y945)
  meso-2,6-diaminopimelate + H(+) = L-lysine + CO2 [RHEA:15101]
